Organism: Altericroceibacterium endophyticum. Proteins placed by automatic annotation (unreviewed entries).

Sub-pathway: menaquinol from 1,4-dihydroxy-2-naphthoate
Step 2 of 2: demethylmenaquinone methyltransferase (EC 2.1.1.163); 2-methoxy-6-polyprenyl-1,4-benzoquinol methylase (EC 2.1.1.201). Genes: ubiE (GRI91_04940, A0A6I4T4H0)
  a 2-demethylmenaquinol + S-adenosyl-L-methionine = a menaquinol + S-adenosyl-L-homocysteine + H(+) [RHEA:42640]
  a 2-methoxy-6-(all-trans-polyprenyl)benzene-1,4-diol + S-adenosyl-L-methionine = a 5-methoxy-2-methyl-3-(all-trans-polyprenyl)benzene-1,4-diol + S-adenosyl-L-homocysteine + H(+) [RHEA:28286]

Pathway: menaquinone biosynthesis (quinol/quinone metabolism) in Altericroceibacterium endophyticum.
